EMBL GEMs Bacillus weihaiensis Alg07: Fatty acid activation
Organism: Bacillus weihaiensis Alg07
3 reactions and 3 genes.
The model file names no subsystems; reactions are grouped by the subsystem or pathway that their identifiers have in BiGG, VMH, KEGG or MetaCyc, so a group may be only a fragment of its pathway.

reaction | equation | compartment | EC | gene rule | PMID
FACOAL160: Fatty acid  CoA ligase  hexadecanoate | ATP + CoA + Hexadecanoate (n-C16:0) -> AMP + Palmitoyl-CoA (n-C16:0CoA) + Diphosphate | cytosol | 6.2.1.3 | WP_072578936.1 or WP_072581071.1 or WP_072581919.1 | -
FACOAL161: Fatty acid  CoA ligase  hexadecenoate | ATP + CoA + Hexadecenoate (n-C16:1) -> AMP + Hexadecenoyl-CoA (n-C16:1CoA) + Diphosphate | cytosol | - | WP_072578936.1 or WP_072581919.1 | -
FACOAL181: Fatty acid  CoA ligase  octadecenoate | ATP + CoA + Octadecenoate (n-C18:1) -> AMP + Octadecenoyl-CoA (n-C18:1CoA) + Diphosphate | cytosol | - | WP_072578936.1 or WP_072581919.1 | -